N(7)-methylguanine-tRNA biosynthesis in Nocardia cyriacigeorgica GUH-2

Class: tRNA modification. Proteins placed by automatic annotation (unreviewed entries).

Member: tRNA (guanine(46)-N(7))-methyltransferase (EC 2.1.1.33). Genes: trmB (NOCYR_5347, H6R8E9)
  guanosine(46) in tRNA + S-adenosyl-L-methionine = N(7)-methylguanosine(46) in tRNA + S-adenosyl-L-homocysteine [RHEA:42708]
